L-threonine degradation via oxydo-reductase pathway in Flagellimonas hadalis

Class: Amino-acid degradation. Proteins placed by automatic annotation (unreviewed entries).

Sub-pathway: glycine from L-threonine
Step 2 of 2: glycine C-acetyltransferase (EC 2.3.1.29). Genes: kbl (FOT42_004495, A0A5N5IWJ5)
  glycine + acetyl-CoA = (2S)-2-amino-3-oxobutanoate + CoA [RHEA:20736]
